MapMan bin: Carbohydrate metabolism > starch metabolism > degradation > hydrolysis and phosphorolysis > starch-debranching activities
Species: Solanum tuberosum
Database: MapMan bin assignment (Mercator4 v7, UniTato)
Identifier: 3.2.3.3.2
Parent bin: Carbohydrate metabolism > starch metabolism > degradation > hydrolysis and phosphorolysis
Child terms with annotated genes: 3 > 2 > 3 > 3 > 2 > 1 (1); Carbohydrate metabolism > starch metabolism > degradation > hydrolysis and phosphorolysis > starch-debranching activities > pullulan-6-glucanohydrolase *(PU1) (1)

3 > 2 > 3 > 3 > 2 > 1 (1):
Soltu.DM.06G000410

Carbohydrate metabolism > starch metabolism > degradation > hydrolysis and phosphorolysis > starch-debranching activities > pullulan-6-glucanohydrolase *(PU1) (1):
- Soltu.DM.11G004600
